Mismatch repair - Andreesenella formicacetica
KEGG pathway cfm03430
Organism: Andreesenella formicacetica (Prokaryotes > Bacteria > Clostridia > Andreesenella)
Projected from a reference pathway through KEGG orthologs, so not all of it need apply to this organism.
Class: Genetic Information Processing > Replication and repair

DNA mismatch repair (MMR) is a highly conserved biological pathway that plays a key role in maintaining genomic stability. MMR corrects DNA mismatches generated during DNA replication, thereby preventing mutations from becoming permanent in dividing cells. MMR also suppresses homologous recombination and was recently shown to play a role in DNA damage signaling. Defects in MMR are associated with genome-wide instability, predisposition to certain types of cancer including HNPCC, resistance to certain chemotherapeutic agents, and abnormalities in meiosis and sterility in mammalian systems. The Escherichia coli MMR pathway has been extensively studied and is well characterized. In E. coli, the mismatch-activated MutS-MutL-ATP complex licenses MutH to incise the nearest unmethylated GATC sequence. UvrD and an exonuclease generate a gap. This gap is filled by pol III and DNA ligase. The GATC sites are then methylated by Dam. Several human MMR proteins have been identified based on their homology to E. coli MMR proteins. These include human homologs of MutS and MutL. Although E. coli MutS and MutL proteins are homodimers, human MutS and MutL homologs are heterodimers. The role of hemimethylated dGATC sites as a signal for strand discrimination is not conserved from E. coli to human. Human MMR is presumed to be nick-directed in vivo, and is thought to discriminate daughter and template strands using a strand-specific nick.

Genes
  BJL90_15745: DNA mismatch repair protein MutS [K03555]
  BJL90_11255: endonuclease MutS2 [K07456]
  BJL90_00365: hypothetical protein [K07456]
  BJL90_15740: DNA mismatch repair protein MutL [K03572]
  BJL90_07845: ATP-dependent DNA helicase PcrA [K03657; EC 5.6.2.4]
  BJL90_15155: exodeoxyribonuclease VII large subunit [K03601; EC 3.1.11.6]
  BJL90_15160: exodeoxyribonuclease VII small subunit [K03602; EC 3.1.11.6]
  BJL90_14435: single-stranded-DNA-specific exonuclease RecJ [K07462; EC 3.1.-.-]
  BJL90_05730: single-stranded DNA-binding protein [K03111]
  BJL90_01570: hypothetical protein [K02337; EC 2.7.7.7]
  polC (BJL90_16345): PolC-type DNA polymerase III [K03763; EC 2.7.7.7]
  BJL90_05565: DNA polymerase III subunit beta [K02338; EC 2.7.7.7]
  BJL90_05460: DNA polymerase III subunit gamma/tau [K02343; EC 2.7.7.7]
  BJL90_17980: DNA polymerase III subunit delta [K02340; EC 2.7.7.7]
  BJL90_05935: DNA polymerase III subunit delta' [K02341; EC 2.7.7.7]
  BJL90_07850: DNA ligase (NAD(+)) LigA [K01972; EC 6.5.1.2]
